Beta-ketoadipate pathway in Herbaspirillum aquaticum

Class: Aromatic compound metabolism. Proteins placed by automatic annotation (unreviewed entries).

Sub-pathway: 5-oxo-4,5-dihydro-2-furylacetate from catechol
Step 1 of 3: catechol 1,2-dioxygenase (EC 1.13.11.1). Genes: catA (CEJ45_21355, A0A225SNW2), catA (CEJ45_17615, A0A225SR74)
  catechol + O2 = cis,cis-muconate + 2 H(+) [RHEA:23852]
Step 3 of 3: muconolactone Delta-isomerase (EC 5.3.3.4). Genes: catC (CEJ45_21340, A0A225SN47)
  (S)-muconolactone = (4,5-dihydro-5-oxofuran-2-yl)-acetate [RHEA:12348]
